One subsystem of Gut microbiome atlas model msp_1732, a genome-scale metabolic model of unclassified Prevotella (metagenomic species pangenome msp_1732): 6 reactions.
The model file names no subsystems; reactions are grouped by the subsystem or pathway that their identifiers have in BiGG, VMH, KEGG or MetaCyc, so a group may be only a fragment of its pathway.

reaction | equation | compartment | EC | gene rule | PMID
Isocitrate:NADP+ oxidoreductase (decarboxylating) | NADP + Isocitrate => NADPH + CO2 + 2-Oxoglutarate | cytosol | 1.1.1.42 | - | -
Glutathione:hydrogen-peroxide oxidoreductase | H2O2 + 2 GSH => 2 H2O + Oxidized glutathione | cytosol | 1.11.1.9 | - | -
glutathione hydralase (periplasmic) | H2O + GSH <=> L-Glutamate + Cys-Gly | cytosol | 2.3.2.2, 3.4.11.4 | - | -
membrane alanyl aminopeptidase | H2O + Cys-Gly <=> Glycine + L-Cysteine | cytosol | 3.4.11.2, 3.4.11.1, 3.4.11.23, 3.4.13.3 | - | -
2'-deoxyribonucleoside-diphosphate:tryparedoxin-disulfide | H2O + 2'-Deoxyribonucleoside diphosphate + Tryparedoxin disulfide => 2 H+ + Ribonucleoside diphosphate + Tryparedoxin | cytosol | 1.17.4.1 | - | -
2'-deoxyribonucleoside-diphosphate:trypanothione-disulfide | TSH + Ribonucleoside diphosphate => H2O + TSST + 2'-Deoxyribonucleoside diphosphate | cytosol | 1.17.4.1 | - | -

Subsystem: Glutathione metabolism